EMBL GEMs Pseudooceanicola nanhaiensis DSM 18065: Fatty acid synthesis
Organism: Pseudooceanicola nanhaiensis DSM 18065
3 reactions and 2 genes.
The model file names no subsystems; reactions are grouped by the subsystem or pathway that their identifiers have in BiGG, VMH, KEGG or MetaCyc, so a group may be only a fragment of its pathway.

- Acetyl-CoA + 23 H+ + 8 Malonyl-CoA + 16 Nicotinamide adenine dinucleotide phosphate - reduced => 8 CO2 + 9 Coenzyme A + 7 H2O + 16 Nicotinamide adenine dinucleotide phosphate + Octadecanoate (n-C18:0) in the cytosol. B-ketoacyl synthetase (octadecanoate) (EC 2.3.1.41), encoded by Q344_RS0104975 and Q344_RS0107790.
- Acetyl-CoA + 22 H+ + 8 Malonyl-CoA + 15 Nicotinamide adenine dinucleotide phosphate - reduced => 8 CO2 + 9 Coenzyme A + 7 H2O + 15 Nicotinamide adenine dinucleotide phosphate + Octadecenoate (n-C18:1) in the cytosol. B-ketoacyl synthetase (n-C18:1), encoded by Q344_RS0104975 and Q344_RS0107790.
- Acetyl-CoA + 19 H+ + 7 Malonyl-CoA + 13 Nicotinamide adenine dinucleotide phosphate - reduced => 7 CO2 + 8 Coenzyme A + 6 H2O + Hexadecenoate (n-C16:1) + 13 Nicotinamide adenine dinucleotide phosphate in the cytosol. B-ketoacyl synthetase (n-C16:1), encoded by Q344_RS0104975 and Q344_RS0107790.